A KEGG organism pathway
Organism: Pseudomonas taetrolens (Prokaryotes > Bacteria > other Gammaproteobacteria > Pseudomonas)
Genes are placed on KEGG's reference pathway by orthology. The organism may not use every step.

Reactions:
* epsilon-Caprolactone => 6-Hydroxyhexanoic acid. epsilon-Caprolactone + H2O <=> 6-Hydroxyhexanoic acid (R03751, EC 3.1.1.17). Catalysed by gluconolactonase: gnl_2 (NCTC10697_01983).
* 5-Carboxy-2-pentenoyl-CoA => (3S)-3-Hydroxyadipyl-CoA. 5-Carboxy-2-pentenoyl-CoA + H2O <=> (3S)-3-Hydroxyadipyl-CoA (R06942, EC 4.2.1.17). Catalysed by enoyl-CoA hydratase: echA8_1 (NCTC10697_01871), echA8_3 (NCTC10697_02068); 3-hydroxyacyl-CoA dehydrogenase / enoyl-CoA hydratase / 3-hydroxybutyryl-CoA epimerase / enoyl-CoA isomerase: fadB (NCTC10697_01330).
* (3S)-3-Hydroxyadipyl-CoA => 3-Oxoadipyl-CoA. (3S)-3-Hydroxyadipyl-CoA + NAD+ <=> 3-Oxoadipyl-CoA + NADH + H+ (R06941, EC 1.1.1.35). Catalysed by 3-hydroxyacyl-CoA dehydrogenase / enoyl-CoA hydratase / 3-hydroxybutyryl-CoA epimerase / enoyl-CoA isomerase: fadB.

This pathway is Caprolactam degradation - Pseudomonas taetrolens.
KEGG pathway ptae00930
Class: Metabolism > Xenobiotics biodegradation and metabolism
